Organism: Brassica napus
Source: MapMan bin assignment (PLAZA 5.0)

Genes assigned to this bin (4):
A07p23920, A09p50910, C06p25150, C08p33660

MapMan bin: Protein modification > lipidation > glycophosphatidylinositol (GPI) anchor addition > GPI pre-assembly > N-acetylglucosaminyl-phosphatidylinositol de-N-acetylase (PIG-L)
Identifier: 18.3.4.1.2
Parent bin: Protein modification > lipidation > glycophosphatidylinositol (GPI) anchor addition > GPI pre-assembly
